Nucleotide metabolism > deoxynucleotides > catabolism > deoxyguanidine triphosphatase (VEN4)
Chara braunii, MapMan bin assignment (PLAZA 5.0)

Identifier: 6.3.3.3
Parent bin: Nucleotide metabolism > deoxynucleotides > catabolism

Genes assigned to this bin (1):
- CBR_g832
